Riboflavin biosynthesis in Calycomorphotria hydatis

Class: Cofactor biosynthesis. Proteins placed by automatic annotation (unreviewed entries).

Sub-pathway: 2-hydroxy-3-oxobutyl phosphate from D-ribulose 5-phosphate
Step 1 of 1: 3,4-dihydroxy-2-butanone-4-phosphate synthase (EC 4.1.99.12); GTP cyclohydrolase II (EC 3.5.4.25). Genes: ribBA (V22_26820, A0A517TAN1)
  D-ribulose 5-phosphate = (2S)-2-hydroxy-3-oxobutyl phosphate + formate + H(+) [RHEA:18457]
  GTP + 4 H2O = 2,5-diamino-6-hydroxy-4-(5-phosphoribosylamino)-pyrimidine + formate + 2 phosphate + 3 H(+) [RHEA:23704]

Sub-pathway: 5-amino-6-(D-ribitylamino)uracil from GTP
Step 2 of 4: diaminohydroxyphosphoribosylaminopyrimidine deaminase (EC 3.5.4.26); 5-amino-6-(5-phosphoribosylamino)uracil reductase (EC 1.1.1.193). Genes: ribD (V22_32840, A0A517TCE0)
  2,5-diamino-6-hydroxy-4-(5-phosphoribosylamino)-pyrimidine + H2O + H(+) = 5-amino-6-(5-phospho-D-ribosylamino)uracil + NH4(+) [RHEA:21868]
  5-amino-6-(5-phospho-D-ribitylamino)uracil + NADP(+) = 5-amino-6-(5-phospho-D-ribosylamino)uracil + NADPH + H(+) [RHEA:17845]

Sub-pathway: riboflavin from 2-hydroxy-3-oxobutyl phosphate and 5-amino-6-(D-ribitylamino)uracil
Step 1 of 2: 6,7-dimethyl-8-ribityllumazine synthase (EC 2.5.1.78). Genes: ribH (V22_35500, A0A517TD39)
  (2S)-2-hydroxy-3-oxobutyl phosphate + 5-amino-6-(D-ribitylamino)uracil = 6,7-dimethyl-8-(1-D-ribityl)lumazine + phosphate + 2 H2O + H(+) [RHEA:26152]
